Fatty acid biosynthesis in Sorangium cellulosum So ce56

Class: Lipid metabolism. Proteins placed by automatic annotation (unreviewed entries).

Member: beta-ketoacyl-[acyl-carrier-protein] synthase III (EC 2.3.1.180). Genes: fabH3 (sce3817, A9GWU7)
  malonyl-[ACP] + acetyl-CoA + H(+) = 3-oxobutanoyl-[ACP] + CO2 + CoA [RHEA:12080]
Member: beta-ketoacyl-[acyl-carrier-protein] synthase I (EC 2.3.1.41); beta-ketoacyl-[acyl-carrier-protein] synthase II (EC 2.3.1.179). Genes: sce3813 (A9GWT6)
  a fatty acyl-[ACP] + malonyl-[ACP] + H(+) = a 3-oxoacyl-[ACP] + holo-[ACP] + CO2 [RHEA:22836]
  (9Z)-hexadecenoyl-[ACP] + malonyl-[ACP] + H(+) = 3-oxo-(11Z)-octadecenoyl-[ACP] + holo-[ACP] + CO2 [RHEA:55040]
Other members. Genes: sce0820 (A9EPG0), accB (sce3923, A9EQ21), acpP (sce1465, A9FC41), acpP3 (sce3814, A9GWT9)
